A KEGG organism pathway
Organism: Dokdonella koreensis (Prokaryotes > Bacteria > other Gammaproteobacteria > Dokdonella)
Projected from a reference pathway through KEGG orthologs, so not all of it need apply to this organism.

## Reaction sequence 1 (genes listed for only part of it)
1. beta-D-Glucose 6-phosphate => D-Glucono-1,5-lactone 6-phosphate. Reaction R02736 or R10907. No gene is listed for this step.
2. D-Glucono-1,5-lactone 6-phosphate => 6-Phospho-D-gluconate. Reaction R02035. No gene is listed for this step.
3. 6-Phospho-D-gluconate => D-Ribulose 5-phosphate. Reaction R01528 or R10221. No gene is listed for this step.
4. D-Ribulose 5-phosphate <=> D-Xylulose 5-phosphate (R01529, EC 5.1.3.1). Catalysed by ribulose-phosphate 3-epimerase: I596_1577, I596_2499.
5. From the product of step 3: D-Ribulose 5-phosphate <=> D-Ribose 5-phosphate. D-Ribose 5-phosphate <=> D-Ribulose 5-phosphate (R01056, EC 5.3.1.6). Catalysed by ribose 5-phosphate isomerase A: I596_966.
6. D-Ribose 5-phosphate + D-Xylulose 5-phosphate <=> Sedoheptulose 7-phosphate + D-Glyceraldehyde 3-phosphate. Sedoheptulose 7-phosphate + D-Glyceraldehyde 3-phosphate <=> D-Ribose 5-phosphate + D-Xylulose 5-phosphate (R01641, EC 2.2.1.1). Catalysed by transketolase: I596_2496, I596_847.
7. Sedoheptulose 7-phosphate + D-Glyceraldehyde 3-phosphate <=> D-Erythrose 4-phosphate + D-Fructose 6-phosphate. Reaction R08575. No gene is listed for this step.
8. D-Erythrose 4-phosphate + D-Xylulose 5-phosphate <=> D-Fructose 6-phosphate + D-Glyceraldehyde 3-phosphate. D-Fructose 6-phosphate + D-Glyceraldehyde 3-phosphate <=> D-Erythrose 4-phosphate + D-Xylulose 5-phosphate (R01067, EC 2.2.1.1). Catalysed by transketolase: I596_2496, I596_847.
9. D-Fructose 6-phosphate <=> alpha-D-Glucose 6-phosphate. alpha-D-Glucose 6-phosphate <=> D-Fructose 6-phosphate (R13199, EC 5.3.1.9). Catalysed by glucose-6-phosphate isomerase: I596_2693.
10. alpha-D-Glucose 6-phosphate <=> beta-D-Glucose 6-phosphate (R02739, EC 5.3.1.9). Catalysed by glucose-6-phosphate isomerase: I596_2693.

## Reaction sequence 2 (genes listed for only part of it)
1. D-Ribulose 5-phosphate + Formaldehyde <=> D-arabino-Hex-3-ulose 6-phosphate. Reaction R05338. No gene is listed for this step.
2. D-arabino-Hex-3-ulose 6-phosphate <=> D-Fructose 6-phosphate. Reaction R05339. No gene is listed for this step.
3. D-Fructose 6-phosphate => D-Fructose 1,6-bisphosphate. ATP + D-Fructose 6-phosphate <=> ADP + D-Fructose 1,6-bisphosphate (R00756, EC 2.7.1.11). Catalysed by ATP-dependent phosphofructokinase / diphosphate-dependent phosphofructokinase: I596_773.
4. D-Fructose 1,6-bisphosphate <=> D-Glyceraldehyde 3-phosphate. D-Fructose 1,6-bisphosphate <=> Glycerone phosphate + D-Glyceraldehyde 3-phosphate (R01068, EC 4.1.2.13). Catalysed by fructose-bisphosphate aldolase, class I: I596_1084; fructose-bisphosphate aldolase, class II: I596_2498.

## Further reactions
* D-Ribose 5-phosphate <=> 5-Phospho-alpha-D-ribose 1-diphosphate. ATP + D-Ribose 5-phosphate <=> AMP + 5-Phospho-alpha-D-ribose 1-diphosphate (R01049, EC 2.7.6.1). Catalysed by ribose-phosphate pyrophosphokinase: I596_2653.
* D-Fructose 6-phosphate <=> D-Fructose 1,6-bisphosphate. Diphosphate + D-Fructose 6-phosphate <=> Orthophosphate + D-Fructose 1,6-bisphosphate (R00764, EC 2.7.1.90). Catalysed by ATP-dependent phosphofructokinase / diphosphate-dependent phosphofructokinase: I596_773.
* D-Fructose 1,6-bisphosphate => D-Fructose 6-phosphate. D-Fructose 1,6-bisphosphate + H2O <=> D-Fructose 6-phosphate + Orthophosphate (R00762, EC 3.1.3.11). Catalysed by fructose-1,6-bisphosphatase I / sedoheptulose-1,7-bisphosphatase: I596_2494; fructose-1,6-bisphosphatase I: I596_284.
* alpha-D-Glucose 6-phosphate <=> beta-D-Fructose 6-phosphate (R02740, EC 5.3.1.9). Catalysed by glucose-6-phosphate isomerase: I596_2693.
* D-Gluconic acid <=> 2-Keto-D-gluconic acid. D-Gluconic acid + NADP+ <=> 2-Keto-D-gluconic acid + NADPH + H+ (R01739, EC 1.1.1.215). Catalysed by glyoxylate/hydroxypyruvate/2-ketogluconate reductase: I596_1672.
* D-Ribose <=> D-Ribose 5-phosphate. ATP + D-Ribose <=> ADP + D-Ribose 5-phosphate (R01051, EC 2.7.1.15). Catalysed by ribokinase: I596_1167.
* alpha-D-Ribose 1-phosphate <=> D-Ribose 5-phosphate (R01057, EC 5.4.2.2). Catalysed by phosphomannomutase / phosphoglucomutase: I596_3660.
* Deoxyribose <=> 2-Deoxy-D-ribose 5-phosphate. 2-Deoxy-D-ribose 5-phosphate + ADP <=> Deoxyribose + ATP (R02750, EC 2.7.1.15). Catalysed by ribokinase: I596_1167.
* D-Glucose => D-Glucono-1,5-lactone. D-Glucose + Ubiquinone <=> D-Glucono-1,5-lactone + Ubiquinol (R06620, EC 1.1.5.2). Catalysed by quinoprotein glucose dehydrogenase: I596_930.

Name of this pathway: Pentose phosphate pathway - Dokdonella koreensis
KEGG pathway dko00030
Class: Metabolism > Carbohydrate metabolism

The pentose phosphate pathway is a process of glucose turnover that produces NADPH as reducing equivalents and pentoses as essential parts of nucleotides. There are two different phases in the pathway. One is irreversible oxidative phase in which glucose-6P is converted to ribulose-5P by oxidative decarboxylation, and NADPH is generated. The other is reversible non-oxidative phase in which phosphorylated sugars are interconverted to generate xylulose-5P, ribulose-5P, and ribose-5P. Phosphoribosyl pyrophosphate (PRPP) formed from ribose-5P is an activated compound used in the biosynthesis of histidine and purine/pyrimidine nucleotides. This pathway map also shows the Entner-Doudoroff pathway where 6-P-gluconate is dehydrated and then cleaved into pyruvate and glyceraldehyde-3P.

## Modules complete in this genome
* PRPP biosynthesis, ribose-5P => PRPP (M00005)
